A KEGG organism pathway
Organism: Streptomyces platensis (Prokaryotes > Bacteria > Actinomycetota > Streptomyces)
Projected from a reference pathway through KEGG orthologs, so not all of it need apply to this organism.
Only part of this genome's gene assignments is listed here.

## Reactions
  Malonyl-CoA => Dodecanoyl-[acyl-carrier protein]. Malonyl-CoA + Acetyl-CoA <=> Dodecanoyl-[acyl-carrier protein] (R11671). Catalysed by 3-oxoacyl-[acyl-carrier protein] reductase: CP981_00290, CP981_03360, CP981_04185, CP981_08055, fabG (CP981_09055), CP981_09205, CP981_13865, CP981_26035, CP981_28470, CP981_29910, CP981_31495, CP981_35070, CP981_35580; [acyl-carrier-protein] S-malonyltransferase: CP981_00295, CP981_04580, CP981_12330.

Name of this pathway: Prodigiosin biosynthesis - Streptomyces platensis
KEGG pathway spla00333
Class: Metabolism > Biosynthesis of other secondary metabolites
